Heme O biosynthesis in Alkanindiges illinoisensis

Class: Porphyrin-containing compound metabolism. Proteins placed by automatic annotation (unreviewed entries).

Sub-pathway: heme O from protoheme
Step 1 of 1: heme o synthase (EC 2.5.1.141). Genes: cyoE (E2B99_00720, A0A4Y7XFT2)
  heme b + (2E,6E)-farnesyl diphosphate + H2O = Fe(II)-heme o + diphosphate [RHEA:28070]
